Fatty Acid Metabolism in Xanthomonas sacchari R1
Subsystem of EMBL GEMs Xanthomonas sacchari R1, a genome-scale metabolic model of Xanthomonas sacchari R1. It holds 3 reactions and 2 genes.
The model file names no subsystems; reactions are grouped by the subsystem or pathway that their identifiers have in BiGG, VMH, KEGG or MetaCyc, so a group may be only a fragment of its pathway.

1. Palmitoyl CoA desaturase  n C160CoA   n C161CoA (DESAT16), EC 1.14.19.1
   H+ + NADPH + O2 + Palmitoyl-CoA (n-C16:0CoA) → 2 H2O + Hexadecenoyl-CoA (n-C16:1CoA) + NADP+  (cytosol)
   Genes: WP_043094627.1

2. FAO10
   ATP + 9 CoA + 7 FAD + 8 H2O + 8 NAD+ + Octadecenoate (n-C18:1) → 9 Acetyl-CoA + AMP + 7 FADH2 + 8 H+ + 8 NADH + Diphosphate  (cytosol)

3. PLCD
   H2O + Phosphatidyl 1D myo inositol → 1,2-Diacyl-sn-glycerol (dihexadecanoyl, n-C16:0) + H+ + 1D-myo-Inositol 1-phosphate  (cytosol)
   Genes: WP_082028880.1